Organism: Alternaria arborescens. Proteins placed by automatic annotation (unreviewed entries).

Sub-pathway: UMP from uridine
Step 1 of 1: uridine/cytidine kinase (EC 2.7.1.48). Genes: AA0113_g10424 (A0A4Q4QPP1)
  cytidine + ATP = CMP + ADP + H(+) [RHEA:24674]
  uridine + ATP = UMP + ADP + H(+) [RHEA:16825]

Pathway: UMP biosynthesis via salvage pathway (pyrimidine metabolism) in Alternaria arborescens.
